A KEGG organism pathway
Organism: Sphingopyxis indica (Prokaryotes > Bacteria > Alphaproteobacteria > Sphingopyxis)
Projected from a reference pathway through KEGG orthologs, so not all of it need apply to this organism.
Only part of this genome's gene assignments is listed here.

Reaction sequence 1 (genes listed for only part of it):
(1) Tetrahydrofolate <=> 5,10-Methylenetetrahydrofolate. 5,10-Methylenetetrahydrofolate + Glycine + H2O <=> Tetrahydrofolate + L-Serine (R00945, EC 2.1.2.1). Catalysed by glycine hydroxymethyltransferase: KNJ79_11770.
(2) 5,10-Methylenetetrahydrofolate <=> 5,10-Methenyltetrahydrofolate. 5,10-Methylenetetrahydrofolate + NADP+ <=> 5,10-Methenyltetrahydrofolate + NADPH (R01220, EC 1.5.1.5). Catalysed by methylenetetrahydrofolate dehydrogenase (NADP+) / methenyltetrahydrofolate cyclohydrolase: folD (KNJ79_01245).
(3) 5,10-Methenyltetrahydrofolate <=> 10-Formyltetrahydrofolate. 5,10-Methenyltetrahydrofolate + H2O <=> 10-Formyltetrahydrofolate + H+ (R01655, EC 3.5.4.9). Catalysed by methylenetetrahydrofolate dehydrogenase (NADP+) / methenyltetrahydrofolate cyclohydrolase: folD.
(4) 10-Formyltetrahydrofolate <=> Tetrahydrofolate. Reaction R00943.

Reaction sequence 2 (genes listed for only part of it):
(1) L-Methionine => S-Adenosyl-L-methionine. Orthophosphate + Diphosphate + S-Adenosyl-L-methionine <=> ATP + L-Methionine + H2O (R00177, EC 2.5.1.6). Catalysed by S-adenosylmethionine synthetase: metK (KNJ79_02960).
(2) S-Adenosyl-L-methionine => S-Adenosyl-L-homocysteine. S-Adenosyl-L-methionine + DNA cytosine <=> S-Adenosyl-L-homocysteine + 5-Methylcytosine in DNA (R04858, EC 2.1.1.37). Catalysed by DNA (cytosine-5)-methyltransferase 1: KNJ79_02140.
(3) S-Adenosyl-L-homocysteine => L-Homocysteine. S-Adenosyl-L-homocysteine + H2O <=> Adenosine + L-Homocysteine (R00192, EC 3.13.2.1). Catalysed by adenosylhomocysteinase: ahcY (KNJ79_03815).
(4) L-Serine + L-Homocysteine => L-Cystathionine. Reaction R01290.

Further reactions:
* 5-Methyltetrahydrofolate <=> Tetrahydrofolate. 5-Methyltetrahydrofolate + L-Homocysteine <=> Tetrahydrofolate + L-Methionine (R00946, EC 2.1.1.13). Catalysed by 5-methyltetrahydrofolate--homocysteine methyltransferase: KNJ79_04005, metH (KNJ79_04015).
* Tetrahydrofolate <=> 5,10-Methylenetetrahydrofolate. [Protein]-S8-aminomethyldihydrolipoyllysine + Tetrahydrofolate <=> Dihydrolipoylprotein + 5,10-Methylenetetrahydrofolate + Ammonia (R04125, EC 2.1.2.10). Catalysed by glycine cleavage system T protein (aminomethyltransferase): gcvT (KNJ79_06085).
* 5,10-Methylenetetrahydrofolate <=> Dihydrofolate. dUMP + 5,10-Methylenetetrahydrofolate <=> Dihydrofolate + dTMP (R02101, EC 2.1.1.45). Catalysed by thymidylate synthase: thyA (KNJ79_11320).
* Dihydrofolate <=> Tetrahydrofolate. Tetrahydrofolate + NAD+ <=> Dihydrofolate + NADH + H+ (R00936, EC 1.5.1.3). Catalysed by dihydrofolate reductase: KNJ79_20505.
* Dihydrofolate <=> Tetrahydrofolate. Tetrahydrofolate + NADP+ <=> Dihydrofolate + NADPH + H+ (R00939, EC 1.5.1.3). Catalysed by dihydrofolate reductase: KNJ79_20505.
* 5,10-Methylenetetrahydrofolate => 5-Methyltetrahydrofolate. 5-Methyltetrahydrofolate + NAD+ <=> 5,10-Methylenetetrahydrofolate + NADH + H+ (R07168, EC 1.5.1.54). Catalysed by methylenetetrahydrofolate reductase (NADH): metF (KNJ79_04000).
* 5,10-Methenyltetrahydrofolate => Folinic acid. Folinic acid <=> 5,10-Methenyltetrahydrofolate + H2O (R02300, EC 2.1.2.10). Catalysed by glycine cleavage system T protein (aminomethyltransferase): gcvT.
* Folinic acid => 5,10-Methenyltetrahydrofolate. ATP + Folinic acid + H+ <=> ADP + Orthophosphate + 5,10-Methenyltetrahydrofolate (R02301, EC 6.3.3.2). Catalysed by 5-formyltetrahydrofolate cyclo-ligase: KNJ79_11285.
* 5,10-Methenyltetrahydrofolate => Tetrahydrofolate. 5'-Phosphoribosylglycinamide + 5,10-Methenyltetrahydrofolate + H2O <=> 5'-Phosphoribosyl-N-formylglycinamide + Tetrahydrofolate (R04326, EC 2.1.2.2). Catalysed by phosphoribosylglycinamide formyltransferase 1: KNJ79_10785.
* 10-Formyltetrahydrofolate => Tetrahydrofolate. 10-Formyltetrahydrofolate + H2O <=> Formate + Tetrahydrofolate (R00944, EC 3.5.1.10). Catalysed by formyltetrahydrofolate deformylase: purU (KNJ79_12720).
* 10-Formyltetrahydrofolate <=> Tetrahydrofolate. 10-Formyltetrahydrofolate + 5'-Phosphoribosylglycinamide <=> Tetrahydrofolate + 5'-Phosphoribosyl-N-formylglycinamide (R04325, EC 2.1.2.2). Catalysed by phosphoribosylglycinamide formyltransferase 1: KNJ79_10785.
* 10-Formyltetrahydrofolate <=> Tetrahydrofolate. 10-Formyltetrahydrofolate + 1-(5'-Phosphoribosyl)-5-amino-4-imidazolecarboxamide <=> Tetrahydrofolate + 1-(5'-Phosphoribosyl)-5-formamido-4-imidazolecarboxamide (R04560, EC 2.1.2.3). Catalysed by phosphoribosylaminoimidazolecarboxamide formyltransferase / IMP cyclohydrolase: purH (KNJ79_02820).
* Folate => Tetrahydrofolate. Tetrahydrofolate + 2 NAD+ <=> Folate + 2 NADH + 2 H+ (R00937, EC 1.5.1.3). Catalysed by dihydrofolate reductase: KNJ79_20505.
* Folate => Tetrahydrofolate. Tetrahydrofolate + 2 NADP+ <=> Folate + 2 NADPH + 2 H+ (R00940, EC 1.5.1.3). Catalysed by dihydrofolate reductase: KNJ79_20505.
* Folate <=> Dihydrofolate. Dihydrofolate + NAD+ <=> Folate + NADH + H+ (R02235, EC 1.5.1.3). Catalysed by dihydrofolate reductase: KNJ79_20505.
* Folate <=> Dihydrofolate. Dihydrofolate + NADP+ <=> Folate + NADPH + H+ (R02236, EC 1.5.1.3). Catalysed by dihydrofolate reductase: KNJ79_20505.

Other genes on the map:
* gcvPA (KNJ79_06095): aminomethyl-transferring glycine dehydrogenase subunit GcvPA [K00282; EC 1.4.4.2]
* gcvPB (KNJ79_06100): aminomethyl-transferring glycine dehydrogenase subunit GcvPB [K00283; EC 1.4.4.2]
* lpdA (KNJ79_09800): dihydrolipoyl dehydrogenase [K00382; EC 1.8.1.4]
* lpdA (KNJ79_16580): dihydrolipoyl dehydrogenase [K00382; EC 1.8.1.4]
* gcvH (KNJ79_06090): glycine cleavage system H protein [K02437]

This pathway is One carbon pool by folate - Sphingopyxis indica.
KEGG pathway sina00670
Class: Metabolism > Metabolism of cofactors and vitamins

Modules complete in this genome:
* Glycine cleavage system (M00621)
